Pathway: Propanoate metabolism - Tetragenococcus koreensis
KEGG pathway tkr00640
Organism: Tetragenococcus koreensis (Prokaryotes > Bacteria > Bacilli > Tetragenococcus)
The steps and any description are KEGG's general ones. This genome's genes are matched to them by orthology.
Class: Metabolism > Carbohydrate metabolism

Reactions:
Propanoyl phosphate <=> Propanoyl-CoA. Propanoyl-CoA + Orthophosphate <=> Propanoyl phosphate + CoA (R00921, EC 2.3.1.8). Catalysed by phosphate acetyltransferase: pta (C7K43_05570).
2-Oxobutanoate <=> Propanoyl-CoA. 2-Oxobutanoate + CoA <=> Propanoyl-CoA + Formate (R06987, EC 2.3.1.54). Catalysed by formate C-acetyltransferase: pflB (C7K43_04085).
Enzyme N6-(dihydrolipoyl)lysine => Enzyme N6-(lipoyl)lysine. Enzyme N6-(dihydrolipoyl)lysine + NAD+ <=> Enzyme N6-(lipoyl)lysine + NADH + H+ (R07618, EC 1.8.1.4). Catalysed by dihydrolipoyl dehydrogenase: lpdA (C7K43_00995), lpdA (C7K43_03905).
Propanoate <=> Propanoyl phosphate. ATP + Propanoate <=> ADP + Propanoyl phosphate (R01353, EC 2.7.2.1). Catalysed by acetate kinase: C7K43_09475.
Propenoyl-CoA => Propanoyl-CoA. Propanoyl-CoA + NADP+ <=> Propenoyl-CoA + NADPH + H+ (R00919, EC 1.3.1.-). Catalysed by acrylyl-CoA reductase (NADPH): C7K43_05525.
beta-Alanine <=> 3-Oxopropanoate. beta-Alanine + 2-Oxoglutarate <=> 3-Oxopropanoate + L-Glutamate (R00908, EC 2.6.1.19). Catalysed by 4-aminobutyrate aminotransferase: C7K43_10430.
Acetyl-CoA => Malonyl-CoA. ATP + Acetyl-CoA + HCO3- <=> ADP + Orthophosphate + Malonyl-CoA (R00742, EC 6.4.1.2). Catalysed by acetyl-CoA carboxylase, biotin carboxylase subunit: C7K43_01495; acetyl-CoA carboxylase carboxyl transferase subunit alpha: C7K43_01505; acetyl-CoA carboxylase carboxyl transferase subunit beta: C7K43_01500; acetyl-CoA carboxylase biotin carboxyl carrier protein: accB (C7K43_01485).
2-Hydroxybutanoic acid <=> 2-Oxobutanoate. 2-Hydroxybutanoic acid + NAD+ <=> 2-Oxobutanoate + NADH + H+ (R01000, EC 1.1.1.27). Catalysed by L-lactate dehydrogenase: C7K43_06930, C7K43_08500, C7K43_08750.
